# Lipopolysaccharide biosynthesis - Acetobacter aceti
KEGG pathway aace00540
Organism: Acetobacter aceti (Prokaryotes > Bacteria > Alphaproteobacteria > Acetobacter)
Derived from the reference map by orthology, which does not show that the pathway is active here.
Class: Metabolism > Glycan biosynthesis and metabolism

KDO2-lipid A biosynthesis, Raetz pathway, LpxL-LpxM type (module M00060, partly present)
1. UDP-N-acetyl-alpha-D-glucosamine => UDP-3-O-(3-hydroxytetradecanoyl)-N-acetylglucosamine. (3R)-3-Hydroxytetradecanoyl-[acyl-carrier protein] + UDP-N-acetyl-alpha-D-glucosamine <=> Acyl-carrier protein + UDP-3-O-(3-hydroxytetradecanoyl)-N-acetylglucosamine (R04567, EC 2.3.1.129). Catalysed by UDP-N-acetylglucosamine acyltransferase: A0U92_12150.
2. UDP-3-O-(3-hydroxytetradecanoyl)-N-acetylglucosamine => UDP-3-O-(3-hydroxytetradecanoyl)-D-glucosamine. UDP-3-O-(3-hydroxytetradecanoyl)-N-acetylglucosamine + H2O <=> UDP-3-O-(3-hydroxytetradecanoyl)-D-glucosamine + Acetate (R04587, EC 3.5.1.108). Catalysed by UDP-3-O-[3-hydroxymyristoyl] N-acetylglucosamine deacetylase: A0U92_03970.
3. UDP-3-O-(3-hydroxytetradecanoyl)-D-glucosamine => UDP-2,3-bis(3-hydroxytetradecanoyl)glucosamine. UDP-3-O-(3-hydroxytetradecanoyl)-D-glucosamine + (3R)-3-Hydroxytetradecanoyl-[acyl-carrier protein] <=> UDP-2,3-bis(3-hydroxytetradecanoyl)glucosamine + Acyl-carrier protein (R04550, EC 2.3.1.191). Catalysed by UDP-3-O-[3-hydroxymyristoyl] glucosamine N-acyltransferase: A0U92_12160.
4. UDP-2,3-bis(3-hydroxytetradecanoyl)glucosamine => Lipid X. UDP-2,3-bis(3-hydroxytetradecanoyl)glucosamine + H2O <=> UMP + Lipid X (R04549, EC 3.6.1.54). Catalysed by UDP-2,3-diacylglucosamine hydrolase: A0U92_12145.
5. UDP-2,3-bis(3-hydroxytetradecanoyl)glucosamine + Lipid X => Lipid A disaccharide. UDP-2,3-bis(3-hydroxytetradecanoyl)glucosamine + Lipid X <=> UDP + Lipid A disaccharide (R04606, EC 2.4.1.182). Catalysed by lipid-A-disaccharide synthase: A0U92_05100.
6. Lipid A disaccharide => 2,3,2'3'-Tetrakis(3-hydroxytetradecanoyl)-D-glucosaminyl-1,6-beta-D-glucosamine 1,4'-bisphosphate. ATP + Lipid A disaccharide <=> ADP + 2,3,2'3'-Tetrakis(3-hydroxytetradecanoyl)-D-glucosaminyl-1,6-beta-D-glucosamine 1,4'-bisphosphate (R04657, EC 2.7.1.130). Catalysed by tetraacyldisaccharide 4'-kinase: A0U92_05825.
7. 2,3,2'3'-Tetrakis(3-hydroxytetradecanoyl)-D-glucosaminyl-1,6-beta-D-glucosamine 1,4'-bisphosphate => 3-Deoxy-D-manno-octulosonyl-lipid IV(A). 2,3,2'3'-Tetrakis(3-hydroxytetradecanoyl)-D-glucosaminyl-1,6-beta-D-glucosamine 1,4'-bisphosphate + CMP-3-deoxy-D-manno-octulosonate <=> 3-Deoxy-D-manno-octulosonyl-lipid IV(A) + CMP (R04658, EC 2.4.99.12). Catalysed by 3-deoxy-D-manno-octulosonic-acid transferase: A0U92_05830.
8. 3-Deoxy-D-manno-octulosonyl-lipid IV(A) => KDO2-lipid IVA. 3-Deoxy-D-manno-octulosonyl-lipid IV(A) + CMP-3-deoxy-D-manno-octulosonate <=> KDO2-lipid IVA + CMP (R05074, EC 2.4.99.13). Catalysed by 3-deoxy-D-manno-octulosonic-acid transferase: A0U92_05830.
9. KDO2-lipid IVA => Lauroyl-KDO2-lipid IV(A). Dodecanoyl-[acyl-carrier protein] + KDO2-lipid IVA <=> Lauroyl-KDO2-lipid IV(A) + Acyl-carrier protein (R05146, EC 2.3.1.241). Catalysed by Kdo2-lipid IVA lauroyltransferase/acyltransferase: A0U92_13000, A0U92_05820.
10. Lauroyl-KDO2-lipid IV(A) => KDO2-lipid A. Reaction R05075. No gene is listed for this step.

Further reactions
- 4'-Dephosphorylated 1-PEtN-KDO-lipid A => H. pylori KDO-lipid A. 4'-Dephosphorylated 1-PEtN-KDO-lipid A + H2O <=> H. pylori KDO-lipid A + (R)-3-(Tetradecanoyloxy)hexadecanoic acid (R12204, EC 3.1.1.-). Catalysed by lipid A 3-O-deacylase: A0U92_06885.
- KDO2-lipid A => 3'-O-Deacylated KDO2-lipid A. KDO2-lipid A + H2O <=> 3'-O-Deacylated KDO2-lipid A + (R)-3-(Tetradecanoyloxy)tetradecanoic acid (R12196, EC 3.1.1.-). Catalysed by lipid A 3-O-deacylase: A0U92_06885.
- D-Arabinose 5-phosphate => 3-Deoxy-D-manno-octulosonate 8-phosphate. 3-Deoxy-D-manno-octulosonate 8-phosphate + Orthophosphate <=> Phosphoenolpyruvate + D-Arabinose 5-phosphate + H2O (R03254, EC 2.5.1.55). Catalysed by 2-dehydro-3-deoxyphosphooctonate aldolase (KDO 8-P synthase): A0U92_04985.
- 3-Deoxy-D-manno-octulosonate => CMP-3-deoxy-D-manno-octulosonate. CTP + 3-Deoxy-D-manno-octulosonate <=> Diphosphate + CMP-3-deoxy-D-manno-octulosonate (R03351, EC 2.7.7.38). Catalysed by 3-deoxy-manno-octulosonate cytidylyltransferase (CMP-KDO synthetase): A0U92_06860.
- Sedoheptulose 7-phosphate <=> D-glycero-beta-D-manno-Heptose 7-phosphate (R05645, EC 5.3.1.28). Catalysed by D-sedoheptulose 7-phosphate isomerase: A0U92_13305.
- D-glycero-beta-D-manno-Heptose 7-phosphate => D-glycero-beta-D-manno-Heptose 1,7-bisphosphate. ATP + D-glycero-beta-D-manno-Heptose 7-phosphate <=> ADP + D-glycero-beta-D-manno-Heptose 1,7-bisphosphate (R05646, EC 2.7.1.167). Catalysed by D-beta-D-heptose 7-phosphate kinase / D-beta-D-heptose 1-phosphate adenosyltransferase: A0U92_01055.
- D-glycero-beta-D-manno-Heptose 1-phosphate => ADP-D-glycero-beta-D-manno-heptose. ATP + D-glycero-beta-D-manno-Heptose 1-phosphate <=> Diphosphate + ADP-D-glycero-beta-D-manno-heptose (R05644, EC 2.7.7.70). Catalysed by D-beta-D-heptose 7-phosphate kinase / D-beta-D-heptose 1-phosphate adenosyltransferase: A0U92_01055.
- ADP-D-glycero-beta-D-manno-heptose <=> ADP-L-glycero-beta-D-manno-heptose (R05176, EC 5.1.3.20). Catalysed by ADP-L-glycero-D-manno-heptose 6-epimerase: A0U92_12320.
- Sedoheptulose 7-phosphate <=> D-glycero-alpha-D-manno-Heptose 7-phosphate (R09769, EC 5.3.1.28). Catalysed by D-sedoheptulose 7-phosphate isomerase: A0U92_13305.
- Octadecanoyl-[acyl-carrier protein] + H. pylori KDO2-lipid IVA <=> Stearoyl-KDO2-lipid IVA + Acyl-carrier protein (R12193, EC 2.3.1.-). Catalysed by Kdo2-lipid IVA lauroyltransferase/acyltransferase: A0U92_13000, A0U92_05820.
- D-Arabinose 5-phosphate <=> D-Ribulose 5-phosphate (R01530, EC 5.3.1.13). Catalysed by arabinose-5-phosphate isomerase: A0U92_03800.
- 3-Deoxy-D-manno-octulosonyl-lipid IV(A) + CMP-3-deoxy-D-manno-octulosonate <=> Di[3-deoxy-D-manno-octulosonyl]-lipid IV(A) + CMP (R06285, EC 2.4.99.13). Catalysed by 3-deoxy-D-manno-octulosonic-acid transferase: A0U92_05830.

Other genes on the map
- A0U92_04960: heptosyltransferase [K02849; EC 2.4.99.25]
